YL32 (AGStecher/OMM12-Resource): PWY-8017-2
Organism: Enterocloster clostridioformis
8 reactions and 5 genes.

1. L-Tryptophan:2-oxoglutarate aminotransferase (rxn00483_c0), EC 2.6.1.1, 2.6.1.57, 2.6.1.27
   2-Oxoglutarate + L-Tryptophan <=> L-Glutamate + Indolepyruvate  (cytosol)
   Genes: QQR03154_1 or QQR03431_1

2. 5-Hydroxy-L-tryptophan:2-oxoglutarate aminotransferase (rxn01947_c0), EC 2.6.1.1, 2.6.1.57, 2.6.1.27
   2-Oxoglutarate + 5-Hydroxy-L-tryptophan <=> L-Glutamate + 5-Hydroxyindolepyruvate  (cytosol)
   Genes: QQR03154_1 or QQR03431_1

3. (E)-cinnamoyl-CoA:(R)-phenyllactate CoA-transferase (rxn07603_c0), EC 2.8.3.17
   H+ + PLCT + Cinnamoyl-CoA => (E)-Cinnamate + (R)-Phenyllactyl-CoA  (cytosol)
   Genes: QQR04128_1

4. 3-(aryl)acrylate reductase (rxn40746_c0), EC 1.3.8.15
   (E)-Cinnamate + ETF-Reduced => H+ + ETF-Oxidized + Phenylpropanoate  (cytosol)
   Genes: QQQ99477_1 or QQR01417_1

5. 3-(aryl)acryloyl-CoA:(R)-3-(aryl)lactate CoA-transferase (rxn43343_c0), EC 2.8.3.17
   Indolelactate + (E)-3-(indol-3-yl)acryloyl-CoA <=> (R)-3-(indol-3-yl)lactoyl-CoA + (2E)-3-(1H-indol-3-yl)prop-2-enoate  (cytosol)
   Genes: QQR04128_1

6. 3-(aryl)acrylate reductase (rxn45361_c0), EC 1.3.8.15
   ETF-Reduced + (2E)-3-(1H-indol-3-yl)prop-2-enoate => H+ + ETF-Oxidized + 3-(1H-indol-3-yl)propanoate  (cytosol)
   Genes: QQQ99477_1 or QQR01417_1

7. 3-(aryl)acryloyl-CoA:(R)-3-(aryl)lactate CoA-transferase (rxn46948_c0), EC 2.8.3.17
   4-Coumaroyl-CoA + (R)-3-(4-Hydroxyphenyl)lactate <=> 4-Coumarate + (2R)-2-hydroxy-3-(4-hydroxyphenyl)propanoyl-CoA  (cytosol)
   Genes: QQR04128_1

8. 3-(aryl)acrylate reductase (rxn46031_c0), EC 1.3.8.15
   ETF-Reduced + 4-Coumarate => H+ + ETF-Oxidized + Phloretate  (cytosol)
   Genes: QQQ99477_1 or QQR01417_1